Pathway: Two-component system - Anaerostipes caccae
KEGG pathway acac02020
Organism: Anaerostipes caccae (Prokaryotes > Bacteria > Clostridia > Anaerostipes)
Genes are placed on KEGG's reference pathway by orthology. The organism may not use every step.
Class: Environmental Information Processing > Signal transduction

Interactions and regulation (reference wiring, genes placed by orthology)
- Key: -> activation, -| inhibition, => induced expression, =| repressed expression, --- binding, -+- dissociation, ..> indirect effect, -/- lost interaction, ... state change.
- Orthophosphate is linked to EYQ97_04975 [phoR] (relation type not given)
- EYQ97_04975 [phoR] -> EYQ97_04970 [phoB1] (phosphorylation)
- Potassium cation -> EYQ97_13365 [kdpD]
- EYQ97_13365 [kdpD] -> EYQ97_13350 [kdpE]/EYQ97_13360 [kdpE] (phosphorylation)
- EYQ97_13350 [kdpE]/EYQ97_13360 [kdpE] => kdpA; kdpB; EYQ97_13370 [kdpC]
- rpoN => EYQ97_07705 [pilA]
- EYQ97_06185 [vanSB] -> vanR (phosphorylation)
- vanR => EYQ97_09875 [vanY]
- EYQ97_16495 [nisK] -> EYQ97_03435 [nisR]/EYQ97_16500 [nisR] (phosphorylation)
- EYQ97_03435 [nisR]/EYQ97_16500 [nisR] => EYQ97_16495 [nisK]; EYQ97_03435 [nisR]/EYQ97_16500 [nisR]
- EYQ97_04385 [agrC] -> EYQ97_04390 [agrA] (phosphorylation)
- EYQ97_15040 [yesM] -> EYQ97_15035 [yesN] (phosphorylation)

Genes
- EYQ97_04975: two-component sensor histidine kinase [K07636; EC 2.7.13.3]
- EYQ97_04970: response regulator transcription factor [K07658]
- EYQ97_04945: phosphate ABC transporter substrate-binding protein [K02040]
- EYQ97_04100: PDZ domain-containing protein [K04771; EC 3.4.21.107]
- EYQ97_13365: sensor histidine kinase KdpD [K07646; EC 2.7.13.3]
- EYQ97_13350: response regulator transcription factor [K07667]
- EYQ97_13360: response regulator transcription factor [K07667]
- kdpA (EYQ97_13380): potassium-transporting ATPase subunit KdpA [K01546]
- kdpB (EYQ97_13375): K(+)-transporting ATPase subunit B [K01547; EC 7.2.2.6]
- EYQ97_13370: potassium-transporting ATPase subunit C [K01548]
- dnaA (EYQ97_00005): chromosomal replication initiator protein DnaA [K02313]
- EYQ97_06185: HAMP domain-containing protein [K18345; EC 2.7.13.3]
- vanR (EYQ97_03395): VanR-ABDEGLN family DNA-binding response regulator [K18349]
- EYQ97_09875: D-Ala-D-Ala carboxypeptidase VanY [K07260; EC 3.4.17.14]
- EYQ97_16495: HAMP domain-containing histidine kinase [K20487; EC 2.7.13.3]
- EYQ97_03435: response regulator transcription factor [K20488]
- EYQ97_16500: response regulator transcription factor [K20488]
- EYQ97_04075: sporulation initiation factor Spo0A [K07699]
- spo0A (EYQ97_09585): sporulation transcription factor Spo0A [K07699]
- spo0A (EYQ97_09590): sporulation transcription factor Spo0A [K07699]
- EYQ97_14635: NADP-dependent malic enzyme [K00027; EC 1.1.1.38]
- EYQ97_04385: GHKL domain-containing protein [K07706; EC 2.7.13.3]
- EYQ97_04390: response regulator transcription factor [K07707]
- EYQ97_05465: MFS transporter [K08177]
- EYQ97_11975: MFS transporter [K08177]
- EYQ97_01205: hypothetical protein [K02651]
- EYQ97_01190: CpaF family protein [K02283; EC 7.4.2.8]
- EYQ97_14710: type II/IV secretion system protein [K02283; EC 7.4.2.8]
- EYQ97_16410: type II secretion system protein E [K02283; EC 7.4.2.8]
- EYQ97_01195: hypothetical protein [K12510]
- EYQ97_16405: hypothetical protein [K12510]
- EYQ97_01200: type II secretion system protein [K12511]
- EYQ97_16400: secretion protein F [K12511]
- EYQ97_12385: P-II family nitrogen regulator [K04751]
- EYQ97_13805: P-II family nitrogen regulator [K04751]
- glnA (EYQ97_04740): type I glutamate--ammonia ligase [K01915; EC 6.3.1.2]
- EYQ97_11355: glutamine synthetase type III [K01915; EC 6.3.1.2]
- EYQ97_14135: CoA transferase subunit A [K01034; EC 2.8.3.8, 2.8.3.9]
- EYQ97_14140: CoA transferase subunit B [K01035; EC 2.8.3.8, 2.8.3.9]
- EYQ97_06780: acetyl-CoA C-acetyltransferase [K00626; EC 2.3.1.9]
- rpoN (EYQ97_13860): RNA polymerase sigma-54 factor [K03092]
- rpoN (EYQ97_13985): RNA polymerase sigma-54 factor [K03092]
- EYQ97_07705: type II secretion system protein [K02650]
- EYQ97_15450: protein-glutamate O-methyltransferase CheR [K00575; EC 2.1.1.80]
- EYQ97_09785: TRAP transporter substrate-binding protein [K11688]
- EYQ97_09795: TRAP transporter small permease [K11689]
- EYQ97_09790: TRAP transporter large permease [K11690]
- EYQ97_15040: sensor histidine kinase [K07718; EC 2.7.13.3]
- EYQ97_15035: response regulator [K07720]
